# Cell cycle organisation > mitosis and meiosis > meiotic recombination > meiotic crossover > class II interference-insensitive crossover pathway > MUS81-dependent pathway > MUS81-EME1 Holliday junction cleavage heterodimer > component MUS81

Organism: Helianthus annuus
Source: MapMan bin assignment (PLAZA 5.0)

Genes assigned to this bin (1):
- HanXRQChr05g0145061

Identifier: 13.3.5.5.2.1.1.1
Parent bin: Cell cycle organisation > mitosis and meiosis > meiotic recombination > meiotic crossover > class II interference-insensitive crossover pathway > MUS81-dependent pathway > MUS81-EME1 Holliday junction cleavage heterodimer
